# RNA degradation - Candidatus Campbellbacteria bacterium GW2011_OD1_34_28
KEGG pathway cgw03018
Organism: Candidatus Campbellbacteria bacterium GW2011_OD1_34_28 (Prokaryotes > Bacteria > Bacteria incertae sedis > Bacteria candidate phyla)
Genes are placed on KEGG's reference pathway by orthology. The organism may not use every step.
Only part of this genome's gene assignments is listed here.
Class: Genetic Information Processing > Folding, sorting and degradation

[Genes]
* UR58_C0001G0055: Eno, enolase, enolase [K01689; EC 4.2.1.11]
* UR58_C0001G0668: DEAD/DEAH box helicase, ATP-dependent RNA helicase RhlE [K05592; EC 5.6.2.7]
* rnjA (UR58_C0001G0449): ribonuclease J [K12574; EC 3.1.-.-]
